Organism: Pedobacter frigoris. Proteins placed by automatic annotation (unreviewed entries).

Sub-pathway: 7,8-dihydroneopterin triphosphate from GTP
Step 1 of 1: GTP cyclohydrolase I (EC 3.5.4.16). Genes: folE (FA047_15215, A0A4U1CGW3)
  GTP + H2O = 7,8-dihydroneopterin 3'-triphosphate + formate + H(+) [RHEA:17473]

Pathway: 7,8-dihydroneopterin triphosphate biosynthesis (cofactor biosynthesis) in Pedobacter frigoris.
